Carotenoid biosynthesis in Actinoplanes sp. N902-109
Subsystem of KBase model GCF_000389965.1, a genome-scale metabolic model of Actinoplanes sp. N902-109. It holds 3 reactions and 1 gene.
The model file names no subsystems; reactions are grouped by the subsystem or pathway that their identifiers have in BiGG, VMH, KEGG or MetaCyc, so a group may be only a fragment of its pathway.

reaction | equation | compartment | EC | gene rule | PMID
rxn01489_c0: Geranylgeranyl-diphosphate:geranylgeranyl-diphosphate geranylgeranyltransferase | 2 Geranylgeranyl diphosphate → PPi + H+ + Prephytoene diphosphate | cytosol | 2.5.1.32, 2.5.1.99 | L083_RS00840 | -
rxn02945_c0: prephytoene diphosphate:geranylgeranyl-diphosphate geranylgeranyltransferase | Prephytoene diphosphate → PPi + H+ + 15-cis-Phytoene | cytosol | 2.5.1.32 | L083_RS00840 | -
rxn05031_c0: prephytoene diphosphate:geranylgeranyl-diphosphate geranylgeranyltransferase | Prephytoene diphosphate → PPi + H+ + Phytoene | cytosol | 2.5.1.32 | L083_RS00840 | -